Purine and Pyrimidine Biosynthesis in Pasteurella multocida ATCC 43137
Subsystem of EMBL GEMs Pasteurella multocida ATCC 43137, a genome-scale metabolic model of Pasteurella multocida ATCC 43137. It holds 23 reactions and 19 genes.
The model file names no subsystems; reactions are grouped by the subsystem or pathway that their identifiers have in BiGG, VMH, KEGG or MetaCyc, so a group may be only a fragment of its pathway.

reaction | equation | compartment | EC | gene rule | PMID
Adenylosuccinate synthase | L-Aspartate + GTP + IMP → N6-(1,2-Dicarboxyethyl)-AMP + GDP + 2 H+ + Phosphate | cytosol | 6.3.4.4 | WP_014325808.1 | -
Adenylsuccinate lyase | N6-(1,2-Dicarboxyethyl)-AMP ⇌ AMP + Fumarate | cytosol | 4.3.2.2 | WP_005724904.1 | -
Adenylosuccinate lyase | (S)-2-[5-Amino-1-(5-phospho-D-ribosyl)imidazole-4-carboxamido]succinate ⇌ 5-Amino-1-(5-Phospho-D-ribosyl)imidazole-4-carboxamide + Fumarate | cytosol | 4.3.2.2 | WP_005724904.1 | -
Phosphoribosylaminoimidazolecarboxamide formyltransferase | 10-Formyltetrahydrofolate + 5-Amino-1-(5-Phospho-D-ribosyl)imidazole-4-carboxamide ⇌ 5-Formamido-1-(5-phospho-D-ribosyl)imidazole-4-carboxamide + 5,6,7,8-Tetrahydrofolate | cytosol | 2.1.2.3 | WP_014326220.1 | -
IMP cyclohydrolase | H2O + IMP ⇌ 5-Formamido-1-(5-phospho-D-ribosyl)imidazole-4-carboxamide | cytosol | 3.5.4.10 | WP_014326220.1 | -
Phosphoribosylglycinamide formyltransferase | 10-Formyltetrahydrofolate + N1-(5-Phospho-D-ribosyl)glycinamide ⇌ N2-Formyl-N1-(5-phospho-D-ribosyl)glycinamide + H+ + 5,6,7,8-Tetrahydrofolate | cytosol | 2.1.2.2 | WP_014326337.1 | -
Phosphoribosylformylglycinamidine synthase | ATP + N2-Formyl-N1-(5-phospho-D-ribosyl)glycinamide + L-Glutamine + H2O → ADP + 2-(Formamido)-N1-(5-phospho-D-ribosyl)acetamidine + L-Glutamate + H+ + Phosphate | cytosol | 6.3.5.3 | WP_014325715.1 | -
Phosphoribosylaminoimidazole synthase | ATP + 2-(Formamido)-N1-(5-phospho-D-ribosyl)acetamidine → ADP + 5-amino-1-(5-phospho-D-ribosyl)imidazole + 2 H+ + Phosphate | cytosol | 6.3.3.1 | WP_038641900.1 | -
Phosphoribosylaminoimidazole carboxylase | 5-amino-1-(5-phospho-D-ribosyl)imidazole + ATP + Bicarbonate → 5-phosphoribosyl-5-carboxyaminoimidazole + ADP + H+ + Phosphate | cytosol | 6.3.4.18 | WP_025248462.1 | -
Phosphoribosylaminoimidazole carboxylase (mutase rxn) | 5-amino-1-(5-phospho-D-ribosyl)imidazole-4-carboxylate ⇌ 5-phosphoribosyl-5-carboxyaminoimidazole | cytosol | 5.4.99.18 | WP_014326018.1 | -
Aspartate carbamoyltransferase | L-Aspartate + Carbamoyl phosphate → N-Carbamoyl-L-aspartate + H+ + Phosphate | cytosol | 2.1.3.2 | - | -
Dihydroorotase | (S)-Dihydroorotate + H2O ⇌ N-Carbamoyl-L-aspartate + H+ | cytosol | 3.5.2.3 | - | -
CTP synthase (glutamine) | ATP + L-Glutamine + H2O + UTP → ADP + CTP + L-Glutamate + 2 H+ + Phosphate | cytosol | 6.3.4.2 | WP_014326400.1 | -
Dihydoorotic acid dehydrogenase (quinone8) | (S)-Dihydroorotate + Ubiquinone-8 → Orotate + Ubiquinol-8 | cytosol | - | WP_014326016.1 | -
Orotate phosphoribosyltransferase | Orotidine 5'-phosphate + Diphosphate ⇌ Orotate + 5-Phospho-alpha-D-ribose 1-diphosphate | cytosol | 2.4.2.10 | pyrE [WP_005719325_1] | -
Glutamine phosphoribosyldiphosphate amidotransferase | L-Glutamine + H2O + 5-Phospho-alpha-D-ribose 1-diphosphate → L-Glutamate + Diphosphate + 5-Phospho-beta-D-ribosylamine | cytosol | 2.4.2.14 | A6J57_RS06685 [WP_005722299_1] or purF [WP_005726625_1] | -
Phosphoribosylglycinamide synthase | ATP + Glycine + 5-Phospho-beta-D-ribosylamine ⇌ ADP + N1-(5-Phospho-D-ribosyl)glycinamide + H+ + Phosphate | cytosol | 6.3.4.13 | WP_014326218.1 | -
GAR transformylase-T | ATP + Formate + N1-(5-Phospho-D-ribosyl)glycinamide → ADP + N2-Formyl-N1-(5-phospho-D-ribosyl)glycinamide + H+ + Phosphate | cytosol | 2.1.2.- | WP_014325732.1 | -
Dihydroorotic acid (menaquinone-8) | (S)-Dihydroorotate + Menaquinone 8 → Menaquinol 8 + Orotate | cytosol | - | WP_014326016.1 | -
IMP dehydrogenase | H2O + IMP + NAD+ → H+ + NADH + Xanthosine 5'-phosphate | cytosol | 1.1.1.205 | guaB [WP_005725353_1] | -
GMP synthase | ATP + L-Glutamine + H2O + Xanthosine 5'-phosphate → AMP + L-Glutamate + GMP + 2 H+ + Diphosphate | cytosol | 6.3.5.2 | guaA [WP_005725350_1] | -
Orotidine-5'-phosphate decarboxylase | H+ + Orotidine 5'-phosphate → CO2 + UMP | cytosol | 4.1.1.23 | pyrF [WP_005716617_1] | -
Phosphoribosylaminoimidazolesuccinocarboxamide synthase | 5-amino-1-(5-phospho-D-ribosyl)imidazole-4-carboxylate + L-Aspartate + ATP → (S)-2-[5-Amino-1-(5-phospho-D-ribosyl)imidazole-4-carboxamido]succinate + ADP + H+ + Phosphate | cytosol | 6.3.2.6 | WP_014326122.1 | -